KBase model GCF_001488575.1: L-lysine biosynthesis V
Organism: Halobacterium hubeiense
3 reactions and 3 genes.
The model file names no subsystems; reactions are grouped by the subsystem or pathway that their identifiers have in BiGG, VMH, KEGG or MetaCyc, so a group may be only a fragment of its pathway.

1. N2-acetyl-L-aminoadipate kinase (rxn04657_c0), EC 2.7.2.-
   ATP + N2-Acetyl-L-aminoadipate <-> ADP + N2-Acetyl-L-aminoadipyl-delta-phosphate  (cytosol)
   Genes: HHUB_RS12645
   KEGG R06842

2. rxn04658 (rxn04658_c0), EC 1.2.1.-
   NADPH + H+ + N2-Acetyl-L-aminoadipyl-delta-phosphate -> NADP + Phosphate + N2-Acetyl-L-aminoadipate semialdehyde  (cytosol)
   Genes: argC
   KEGG R06843

3. rxn04660 (rxn04660_c0), EC 3.5.1.-
   H2O + N2-Acetyl-L-lysine <-> Acetate + L-Lysine  (cytosol)
   Genes: HHUB_RS12655
   KEGG R06845